MapMan bin: Protein modification > phosphorylation > CMGC protein kinase superfamily > protein kinase (RCK)
Species: Lolium perenne
Database: MapMan bin assignment (PLAZA 5.0)
Identifier: 18.4.3.7
Parent bin: Protein modification > phosphorylation > CMGC protein kinase superfamily

Genes assigned to this bin (3):
- V3.Lp_chr6_0G14070
- V3.Lp_chr4_0G1038
- V3.Lp_chr7_0.1G342
